One subsystem of AGORA2 Aeromonas veronii TH0426, a genome-scale metabolic model of Aeromonas veronii TH0426, version 2.01: 13 reactions and 16 genes.

- D-Erythrose 4-phosphate + Water + Phosphoenolpyruvate -> 2-Dehydro-3-deoxy-D-arabino-heptonate 7-phosphate + hydrogenphosphate in the cytosol. 3-deoxy-D-arabino-heptulosonate 7-phosphate synthetase (EC 4.1.2.15), encoded by unknown gene and (Aeromonas_veronii_TH0426__.RAST.CDS.3138 or Aeromonas_veronii_TH0426__.RAST.CDS.2596 or Aeromonas_veronii_TH0426__.RAST.CDS.3279 or Aeromonas_veronii_TH0426__.RAST.CDS.2233) and unknown gene.
- 2-Dehydro-3-deoxy-D-arabino-heptonate 7-phosphate -> 3-Dehydroquinate + hydrogenphosphate in the cytosol. 3-dehydroquinate synthase (EC 4.2.3.4), encoded by Aeromonas_veronii_TH0426__.RAST.CDS.1316.
- 3-Dehydroquinate -> 3-Dehydroshikimate + Water in the cytosol. 3-dehydroquinate dehydratase, irreversible (EC 4.2.1.10), encoded by Aeromonas_veronii_TH0426__.RAST.CDS.3916.
- 3-Dehydroshikimate + proton + Nicotinamide adenine dinucleotide phosphate - reduced <-> Nicotinamide adenine dinucleotide phosphate + Shikimate in the cytosol. shikimate dehydrogenase (EC 1.1.1.25), encoded by Aeromonas_veronii_TH0426__.RAST.CDS.4578.
- ATP + Shikimate -> ADP + proton + Shikimate 5-phosphate in the cytosol. shikimate kinase (EC 2.7.1.71), encoded by Aeromonas_veronii_TH0426__.RAST.CDS.1315.
- Phosphoenolpyruvate + Shikimate 5-phosphate <-> 5-O-(1-Carboxyvinyl)-3-phosphoshikimate + hydrogenphosphate in the cytosol. 3-phosphoshikimate 1-carboxyvinyltransferase (EC 2.5.1.19), encoded by Aeromonas_veronii_TH0426__.RAST.CDS.2234.
- 5-O-(1-Carboxyvinyl)-3-phosphoshikimate -> chorismate + hydrogenphosphate in the cytosol. chorismate synthase (EC 4.2.3.5), encoded by Aeromonas_veronii_TH0426__.RAST.CDS.1988.
- L-Arogenate + Oxaloacetate <-> L-aspartate + Prephenate in the cytosol. L-arogenate:2-oxoglutarate aminotransferase (EC 2.6.1.57), encoded by Aeromonas_veronii_TH0426__.RAST.CDS.2522 or Aeromonas_veronii_TH0426__.RAST.CDS.4227.
- proton + Prephenate -> Carbon dioxide + Water + keto-phenylpyruvate in the cytosol. prephenate dehydratase (EC 4.2.1.51), encoded by Aeromonas_veronii_TH0426__.RAST.CDS.3788.
- 2-Oxoglutarate + L-phenylalanine <-> L-glutamate + keto-phenylpyruvate in the cytosol. Phenylalanine Transaminase (EC 2.6.1.1, 2.6.1.42, 2.6.1.5, 2.6.1.57, 2.6.1.58, 2.6.1.9), encoded by (Aeromonas_veronii_TH0426__.RAST.CDS.2522 or Aeromonas_veronii_TH0426__.RAST.CDS.4227) or (unknown gene and Aeromonas_veronii_TH0426__.RAST.CDS.1817).
- O2 + keto-phenylpyruvate -> 2-Hydroxyphenylacetate + Carbon dioxide in the cytosol. Phenylpyruvate:Oxygen Oxidoreductase (Hydroxylating, Decarboxylating) (EC 1.13.11.27), encoded by Aeromonas_veronii_TH0426__.RAST.CDS.3005.
- O2 + L-phenylalanine + 5,6,7,8-tetrahydrobiopterin -> 6,7-dihydrobiopterin + Water + L-tyrosine in the cytosol. L-Phenylalanine,tetrahydrobiopterin:oxygen oxidoreductase (EC 1.14.16.1), encoded by Aeromonas_veronii_TH0426__.RAST.CDS.1589.
- O2 + L-phenylalanine + 5,6,7,8-tetrahydrobiopterin -> 4a-hydroxytetrahydrobiopterin + L-tyrosine in the cytosol. L-Phenylalanine, Tetrahydrobiopterin:Oxygen Oxidoreductase (4-Hydroxylating), encoded by Aeromonas_veronii_TH0426__.RAST.CDS.1589.

Genes: Aeromonas_veronii_TH0426__.RAST.CDS.1988, Aeromonas_veronii_TH0426__.RAST.CDS.3138, Aeromonas_veronii_TH0426__.RAST.CDS.2596, Aeromonas_veronii_TH0426__.RAST.CDS.3279, Aeromonas_veronii_TH0426__.RAST.CDS.2233, Aeromonas_veronii_TH0426__.RAST.CDS.1316, Aeromonas_veronii_TH0426__.RAST.CDS.3916, Aeromonas_veronii_TH0426__.RAST.CDS.2522, Aeromonas_veronii_TH0426__.RAST.CDS.4227, Aeromonas_veronii_TH0426__.RAST.CDS.1589, Aeromonas_veronii_TH0426__.RAST.CDS.1817, Aeromonas_veronii_TH0426__.RAST.CDS.3788, Aeromonas_veronii_TH0426__.RAST.CDS.3005, Aeromonas_veronii_TH0426__.RAST.CDS.2234, Aeromonas_veronii_TH0426__.RAST.CDS.4578, Aeromonas_veronii_TH0426__.RAST.CDS.1315

Subsystem: Phenylalanine metabolism